A KEGG organism pathway
Organism: Arachidicoccus ginsenosidivorans (Prokaryotes > Bacteria > Bacteroidota > Arachidicoccus)
Projected from a reference pathway through KEGG orthologs, so not all of it need apply to this organism.

Reaction sequence 1 (genes listed for only part of it)
1) Geranylgeranyl diphosphate => Prephytoene diphosphate. 2 Geranylgeranyl diphosphate <=> Diphosphate + Prephytoene diphosphate (R02065, EC 2.5.1.32). Catalysed by 15-cis-phytoene synthase: FSB73_21695.
2) Prephytoene diphosphate => 15-cis-Phytoene. Prephytoene diphosphate <=> Diphosphate + 15-cis-Phytoene (R04218, EC 2.5.1.32). Catalysed by 15-cis-phytoene synthase: FSB73_21695.
3) 15-cis-Phytoene => 15,9'-dicis-Phytofluene. Reaction R09653. No gene is listed for this step.
4) 15,9'-dicis-Phytofluene => 9,15,9'-tricis-zeta-Carotene. Reaction R09654. No gene is listed for this step.
5) 9,15,9'-tricis-zeta-Carotene => 9,9'-dicis-zeta-Carotene. Reaction R09655. No gene is listed for this step.
6) 9,9'-dicis-zeta-Carotene => 7,9,9'-tricis-Neurosporene. Reaction R09656. No gene is listed for this step.
7) 7,9,9'-tricis-Neurosporene => 7,9,7',9'-tetracis-Lycopene. Reaction R09658. No gene is listed for this step.
8) 7,9,7',9'-tetracis-Lycopene => Lycopene. Reaction R07512. No gene is listed for this step.
9) From the product of step 2: 15-cis-Phytoene => all-trans-Phytofluene. 15-cis-Phytoene + Acceptor <=> all-trans-Phytofluene + Reduced acceptor (R09692, EC 1.3.99.28, 1.3.99.29, 1.3.99.31). Catalysed by phytoene desaturase: crtI (FSB73_21700).
10) all-trans-Phytofluene => all-trans-zeta-Carotene. all-trans-Phytofluene + Acceptor <=> all-trans-zeta-Carotene + Reduced acceptor (R04787, EC 1.3.99.28, 1.3.99.29, 1.3.99.31). Catalysed by phytoene desaturase: crtI.
11) all-trans-zeta-Carotene => all-trans-Neurosporene. all-trans-zeta-Carotene + Reduced acceptor + Oxygen <=> all-trans-Neurosporene + 2 H2O + Acceptor (R04798, EC 1.3.99.26, 1.3.99.28, 1.3.99.31). Catalysed by phytoene desaturase: crtI.
12) all-trans-Neurosporene => Lycopene. all-trans-Neurosporene + Reduced acceptor + Oxygen <=> Lycopene + Acceptor + 2 H2O (R04800, EC 1.3.99.26, 1.3.99.31). Catalysed by phytoene desaturase: crtI.

Reaction sequence 2 (genes listed for only part of it)
1) Lycopene => gamma-Carotene. Reaction R05341. No gene is listed for this step.
2) gamma-Carotene => beta-Carotene. Reaction R03824. No gene is listed for this step.
3) beta-Carotene => beta-Cryptoxanthin. beta-Carotene + 2 Reduced ferredoxin + H+ + Oxygen <=> beta-Cryptoxanthin + 2 Oxidized ferredoxin + H2O (R07558, EC 1.14.15.24). Catalysed by beta-carotene 3-hydroxylase: FSB73_21680.
4) beta-Cryptoxanthin => Zeaxanthin. beta-Cryptoxanthin + 2 Reduced ferredoxin + H+ + Oxygen <=> Zeaxanthin + 2 Oxidized ferredoxin + H2O (R07559, EC 1.14.15.24). Catalysed by beta-carotene 3-hydroxylase: FSB73_21680.

Further reactions
* alpha-Carotene => Zeinoxanthin. alpha-Carotene + 2 Reduced ferredoxin + H+ + Oxygen <=> Zeinoxanthin + 2 Oxidized ferredoxin + H2O (R07530, EC 1.14.15.24). Catalysed by beta-carotene 3-hydroxylase: FSB73_21680.
* Canthaxanthin => Phoenicoxanthin. Canthaxanthin + 2 Reduced ferredoxin + H+ + Oxygen <=> Phoenicoxanthin + 2 Oxidized ferredoxin + H2O (R07568, EC 1.14.15.24). Catalysed by beta-carotene 3-hydroxylase: FSB73_21680.
* Phoenicoxanthin => Astaxanthin. Phoenicoxanthin + 2 Reduced ferredoxin + H+ + Oxygen <=> Astaxanthin + 2 Oxidized ferredoxin + H2O (R07572, EC 1.14.15.24). Catalysed by beta-carotene 3-hydroxylase: FSB73_21680.
* Prephytoene diphosphate => 15-cis-Phytoene. Prephytoene diphosphate <=> all-trans-Phytoene + Diphosphate (R07270, EC 2.5.1.32). Catalysed by 15-cis-phytoene synthase: FSB73_21695.
* alpha-Cryptoxanthin => Lutein. alpha-Cryptoxanthin + 2 Reduced ferredoxin + H+ + Oxygen <=> Lutein + 2 Oxidized ferredoxin + H2O (R07851, EC 1.14.15.24). Catalysed by beta-carotene 3-hydroxylase: FSB73_21680.
* Echinenone => 3'-Hydroxyechinenone. Echinenone + 2 Reduced ferredoxin + H+ + Oxygen <=> 3'-Hydroxyechinenone + 2 Oxidized ferredoxin + H2O (R07561, EC 1.14.15.24). Catalysed by beta-carotene 3-hydroxylase: FSB73_21680.
* 3'-Hydroxyechinenone => Adonixanthin. 3'-Hydroxyechinenone + 2 Reduced ferredoxin + H+ + Oxygen <=> Adonixanthin + 2 Oxidized ferredoxin + H2O (R07569, EC 1.14.15.24). Catalysed by beta-carotene 3-hydroxylase: FSB73_21680.
* Echinenone => 3-Hydroxyechinenone. Echinenone + 2 Reduced ferredoxin + H+ + Oxygen <=> 3-Hydroxyechinenone + 2 Oxidized ferredoxin + H2O (R07562, EC 1.14.15.24). Catalysed by beta-carotene 3-hydroxylase: FSB73_21680.
* 3-Hydroxyechinenone => Adonixanthin. 3-Hydroxyechinenone + 2 Reduced ferredoxin + H+ + Oxygen <=> Adonixanthin + 2 Oxidized ferredoxin + H2O (R07570, EC 1.14.15.24). Catalysed by beta-carotene 3-hydroxylase: FSB73_21680.

The pathway described above: Carotenoid biosynthesis - Arachidicoccus ginsenosidivorans
KEGG pathway agi00906
Class: Metabolism > Metabolism of terpenoids and polyketides

Modules complete in this genome
* Lycopene biosynthesis, geranylgeranyl-PP => lycopene (M00097)
